L-homocysteine biosynthesis in Venustampulla echinocandica

Class: Amino-acid biosynthesis. Proteins placed by automatic annotation (unreviewed entries).

Sub-pathway: L-homocysteine from S-adenosyl-L-homocysteine
Step 1 of 1: adenosylhomocysteinase (EC 3.13.2.1). Genes: BP5553_02242 (A0A370U3F0)
  S-adenosyl-L-homocysteine + H2O = L-homocysteine + adenosine [RHEA:21708]
